# Cytoskeleton organisation > microfilament network > actin organisation > regulator protein (WALLIN)

Organism: Olea europaea
Source: MapMan bin assignment (PLAZA 5.0)

Genes assigned to this bin (2):
- Oeu000131.1
- Oeu058636.1

Identifier: 20.2.3.3
Parent bin: Cytoskeleton organisation > microfilament network > actin organisation
